A KEGG organism pathway
Organism: Georgenia phoenicis (Prokaryotes > Bacteria > Actinomycetota > Georgenia)
Projected from a reference pathway through KEGG orthologs, so not all of it need apply to this organism.
Only part of this genome's gene assignments is listed here.

Reactions:
  L-Methionine => S-Adenosyl-L-methionine. Orthophosphate + Diphosphate + S-Adenosyl-L-methionine <=> ATP + L-Methionine + H2O (R00177, EC 2.5.1.6). Catalysed by S-adenosylmethionine synthetase: metK (AA0005_10605).

Name of this pathway: Biosynthesis of various plant secondary metabolites - Georgenia phoenicis
KEGG pathway gpe00999
Class: Metabolism > Biosynthesis of other secondary metabolites
